Organism: Colletotrichum shisoi. Proteins placed by automatic annotation (unreviewed entries).

Other members. Genes: Cox-6 (CSHISOI_04320, A0A5Q4BVR8), CSHISOI_01899 (A0A5Q4C2L6)

Pathway: oxidative phosphorylation (energy metabolism) in Colletotrichum shisoi.
